Organism: Petunia axillaris
Source: PlantRegMap (part 2 of 2)
Method: promoter scan with the factor's binding motif, no further support

Genes with the motif in their promoter, continued:
Peaxi162Scf00274g00311, Peaxi162Scf00275g00215, Peaxi162Scf00281g00082, Peaxi162Scf00281g00313, Peaxi162Scf00282g00128, Peaxi162Scf00282g00133, Peaxi162Scf00282g00137, Peaxi162Scf00282g00338, Peaxi162Scf00282g00619, Peaxi162Scf00284g00082, Peaxi162Scf00284g00418, Peaxi162Scf00284g00818, Peaxi162Scf00284g01051, Peaxi162Scf00285g00820, Peaxi162Scf00286g00018, Peaxi162Scf00286g00338, Peaxi162Scf00286g00532, Peaxi162Scf00286g00829, Peaxi162Scf00286t00001, Peaxi162Scf00286t00002, Peaxi162Scf00287g01315, Peaxi162Scf00288g00005, Peaxi162Scf00288g00045, Peaxi162Scf00288g00816, Peaxi162Scf00288g01016,
Peaxi162Scf00290g00102, Peaxi162Scf00290g00816, Peaxi162Scf00291g00039, Peaxi162Scf00295g00014, Peaxi162Scf00295g00033, Peaxi162Scf00295g00075, Peaxi162Scf00295g01018, Peaxi162Scf00296g00116, Peaxi162Scf00298g00054, Peaxi162Scf00299g00082, Peaxi162Scf00299g00235, Peaxi162Scf00299g00546, Peaxi162Scf00299g00549, Peaxi162Scf00299g00634, Peaxi162Scf00299g00636, Peaxi162Scf00299g10118, Peaxi162Scf00300g00012, Peaxi162Scf00300g00064, Peaxi162Scf00301g00417, Peaxi162Scf00304g00108, Peaxi162Scf00307g01422, Peaxi162Scf00309g00013, Peaxi162Scf00309g00620, Peaxi162Scf00309g00623, Peaxi162Scf00309g00812,
Peaxi162Scf00309g00916, Peaxi162Scf00310g00517, Peaxi162Scf00310g00525, Peaxi162Scf00311g01110, Peaxi162Scf00311g01420, Peaxi162Scf00314g00028, Peaxi162Scf00314g00229, Peaxi162Scf00314g00235, Peaxi162Scf00314g00335, Peaxi162Scf00314g00437, Peaxi162Scf00314g00515, Peaxi162Scf00314g00625, Peaxi162Scf00314g00627, Peaxi162Scf00314g00840, Peaxi162Scf00314g01041, Peaxi162Scf00316g00339, Peaxi162Scf00316g00517, Peaxi162Scf00318g00323, Peaxi162Scf00319g00113, Peaxi162Scf00319g00811, Peaxi162Scf00321g00216, Peaxi162Scf00322g00417, Peaxi162Scf00322g00914, Peaxi162Scf00322g01516, Peaxi162Scf00323g00616,
Peaxi162Scf00323g00620, Peaxi162Scf00323g00718, Peaxi162Scf00324g00227, Peaxi162Scf00325g00004, Peaxi162Scf00325g00012, Peaxi162Scf00325g00015, Peaxi162Scf00328g00015, Peaxi162Scf00328g00022, Peaxi162Scf00328g00117, Peaxi162Scf00328g00127, Peaxi162Scf00328g00129, Peaxi162Scf00328g00319, Peaxi162Scf00328g01215, Peaxi162Scf00329g00212, Peaxi162Scf00329g00929, Peaxi162Scf00329g00933, Peaxi162Scf00329g00938, Peaxi162Scf00329g00939, Peaxi162Scf00329g00940, Peaxi162Scf00330g00710, Peaxi162Scf00331g00003, Peaxi162Scf00331g00014, Peaxi162Scf00332g00322, Peaxi162Scf00332g00758, Peaxi162Scf00332g00773,
Peaxi162Scf00333g00004, Peaxi162Scf00333g00512, Peaxi162Scf00334g00121, Peaxi162Scf00336g00087, Peaxi162Scf00337g00625, Peaxi162Scf00337g00816, Peaxi162Scf00338g00218, Peaxi162Scf00338g00522, Peaxi162Scf00338g00523, Peaxi162Scf00338g00627, Peaxi162Scf00339t00061, Peaxi162Scf00340g00061, Peaxi162Scf00341g00819, Peaxi162Scf00342g00011, Peaxi162Scf00342g00025, Peaxi162Scf00342g00036, Peaxi162Scf00342g00121, Peaxi162Scf00342g01215, Peaxi162Scf00344g00107, Peaxi162Scf00344g01711, Peaxi162Scf00344g02023, Peaxi162Scf00345g00027, Peaxi162Scf00345g00619, Peaxi162Scf00345g01028, Peaxi162Scf00346g00069,
Peaxi162Scf00347g00020, Peaxi162Scf00347g00041, Peaxi162Scf00347g00077, Peaxi162Scf00347g00329, Peaxi162Scf00347g00821, Peaxi162Scf00348g00058, Peaxi162Scf00348g00126, Peaxi162Scf00348g00514, Peaxi162Scf00350g00058, Peaxi162Scf00351g00051, Peaxi162Scf00351g00322, Peaxi162Scf00351g00327, Peaxi162Scf00353g00001, Peaxi162Scf00353g00735, Peaxi162Scf00354g00048, Peaxi162Scf00354g00222, Peaxi162Scf00355g00021, Peaxi162Scf00355g00112, Peaxi162Scf00357g00065, Peaxi162Scf00357g00076, Peaxi162Scf00357g00114, Peaxi162Scf00359g00324, Peaxi162Scf00359g10124, Peaxi162Scf00360g00097, Peaxi162Scf00360g00813,
Peaxi162Scf00361g00612, Peaxi162Scf00362g00132, Peaxi162Scf00362g00137, Peaxi162Scf00362g00143, Peaxi162Scf00362g00145, Peaxi162Scf00362g00256, Peaxi162Scf00362g00349, Peaxi162Scf00362g00411, Peaxi162Scf00362g00435, Peaxi162Scf00362g00643, Peaxi162Scf00362g00940, Peaxi162Scf00362g00960, Peaxi162Scf00362g01151, Peaxi162Scf00362g01152, Peaxi162Scf00362g01176, Peaxi162Scf00362g11100, Peaxi162Scf00363g00323, Peaxi162Scf00365g00413, Peaxi162Scf00365g00618, Peaxi162Scf00366g00029, Peaxi162Scf00367g00092, Peaxi162Scf00367g00519, Peaxi162Scf00367g00520, Peaxi162Scf00368g00024, Peaxi162Scf00368g00111,
Peaxi162Scf00368g00115, Peaxi162Scf00371g00017, Peaxi162Scf00372g01313, Peaxi162Scf00373g00122, Peaxi162Scf00373t00083, Peaxi162Scf00374g00033, Peaxi162Scf00375g00035, Peaxi162Scf00375g00618, Peaxi162Scf00376g00130, Peaxi162Scf00376g00210, Peaxi162Scf00376g00211, Peaxi162Scf00377g00074, Peaxi162Scf00377g00210, Peaxi162Scf00377g00830, Peaxi162Scf00377t00041, Peaxi162Scf00378g00417, Peaxi162Scf00379g00515, Peaxi162Scf00380g00314, Peaxi162Scf00381g01013, Peaxi162Scf00382g00059, Peaxi162Scf00382g00219, Peaxi162Scf00384g00013, Peaxi162Scf00384g00211, Peaxi162Scf00384g00421, Peaxi162Scf00385g00010,
Peaxi162Scf00385g00039, Peaxi162Scf00385g00111, Peaxi162Scf00385g00411, Peaxi162Scf00386g00926, Peaxi162Scf00389g00942, Peaxi162Scf00390g00124, Peaxi162Scf00390g00125, Peaxi162Scf00390g00538, Peaxi162Scf00390g00722, Peaxi162Scf00390g00821, Peaxi162Scf00390g00828, Peaxi162Scf00391g00732, Peaxi162Scf00392g00730, Peaxi162Scf00393g00021, Peaxi162Scf00394g00426, Peaxi162Scf00394g00620, Peaxi162Scf00394g00716, Peaxi162Scf00395g00118, Peaxi162Scf00395g00717, Peaxi162Scf00396g00136, Peaxi162Scf00397g00424, Peaxi162Scf00398g00018, Peaxi162Scf00398g00058, Peaxi162Scf00398g00717, Peaxi162Scf00398g00720,
Peaxi162Scf00399g00519, Peaxi162Scf00399g00810, Peaxi162Scf00399t00051, Peaxi162Scf00400g00314, Peaxi162Scf00401g00087, Peaxi162Scf00402g00013, Peaxi162Scf00403g00715, Peaxi162Scf00404g00021, Peaxi162Scf00404g00061, Peaxi162Scf00404g00079, Peaxi162Scf00404g00218, Peaxi162Scf00406g00210, Peaxi162Scf00407g00312, Peaxi162Scf00408g00034, Peaxi162Scf00408g00712, Peaxi162Scf00408g00839, Peaxi162Scf00409g00033, Peaxi162Scf00410g00019, Peaxi162Scf00411g00117, Peaxi162Scf00413g00061, Peaxi162Scf00413g00088, Peaxi162Scf00415g00213, Peaxi162Scf00417g01212, Peaxi162Scf00418g00104, Peaxi162Scf00419g00024,
Peaxi162Scf00420g00234, Peaxi162Scf00420g00560, Peaxi162Scf00420g00847, Peaxi162Scf00422g00510, Peaxi162Scf00423g00816, Peaxi162Scf00424g00009, Peaxi162Scf00424g00032, Peaxi162Scf00424g00069, Peaxi162Scf00424g00813, Peaxi162Scf00425g00036, Peaxi162Scf00428g00812, Peaxi162Scf00428g00814, Peaxi162Scf00429g00082, Peaxi162Scf00429g00122, Peaxi162Scf00429g00211, Peaxi162Scf00430g00519, Peaxi162Scf00431g00076, Peaxi162Scf00431g00310, Peaxi162Scf00431g00619, Peaxi162Scf00431t00031, Peaxi162Scf00433g00412, Peaxi162Scf00434g00066, Peaxi162Scf00434g00616, Peaxi162Scf00434g00727, Peaxi162Scf00435g01012,
Peaxi162Scf00437g00326, Peaxi162Scf00437g00635, Peaxi162Scf00438g00624, Peaxi162Scf00439g00049, Peaxi162Scf00439g00063, Peaxi162Scf00439g00082, Peaxi162Scf00439g00084, Peaxi162Scf00439g00085, Peaxi162Scf00439g00091, Peaxi162Scf00439g00092, Peaxi162Scf00440g00015, Peaxi162Scf00440g00111, Peaxi162Scf00441g00218, Peaxi162Scf00441g00413, Peaxi162Scf00442g00029, Peaxi162Scf00444g00008, Peaxi162Scf00444g00012, Peaxi162Scf00444g00118, Peaxi162Scf00444g00236, Peaxi162Scf00445g00068, Peaxi162Scf00445g00089, Peaxi162Scf00445g00102, Peaxi162Scf00445g00105, Peaxi162Scf00445g01023, Peaxi162Scf00447g00091,
Peaxi162Scf00447g00114, Peaxi162Scf00449g00043, Peaxi162Scf00450g00035, Peaxi162Scf00450g00074, Peaxi162Scf00450g00127, Peaxi162Scf00450g00417, Peaxi162Scf00450g00514, Peaxi162Scf00450g00865, Peaxi162Scf00450g00866, Peaxi162Scf00450g00875, Peaxi162Scf00451g00425, Peaxi162Scf00451g00513, Peaxi162Scf00451g00821, Peaxi162Scf00452g00834, Peaxi162Scf00452g00844, Peaxi162Scf00454g00012, Peaxi162Scf00454g00327, Peaxi162Scf00454g10013, Peaxi162Scf00458g00011, Peaxi162Scf00460g00412, Peaxi162Scf00461g00116, Peaxi162Scf00462g00028, Peaxi162Scf00462g00044, Peaxi162Scf00462g00065, Peaxi162Scf00462g00071,
Peaxi162Scf00463g00017, Peaxi162Scf00463g00121, Peaxi162Scf00463g00127, Peaxi162Scf00465g00820, Peaxi162Scf00468g00215, Peaxi162Scf00468g00721, Peaxi162Scf00469g00034, Peaxi162Scf00469g00138, Peaxi162Scf00469g00312, Peaxi162Scf00469g00533, Peaxi162Scf00472g00414, Peaxi162Scf00474g00018, Peaxi162Scf00474g00732, Peaxi162Scf00475g00024, Peaxi162Scf00475g00117, Peaxi162Scf00475g00522, Peaxi162Scf00475g00712, Peaxi162Scf00476g00039, Peaxi162Scf00481g00052, Peaxi162Scf00481g00063, Peaxi162Scf00481g00322, Peaxi162Scf00481g00330, Peaxi162Scf00481g00619, Peaxi162Scf00482t00031, Peaxi162Scf00486g00116,
Peaxi162Scf00486t00011, Peaxi162Scf00488g00042, Peaxi162Scf00488g00924, Peaxi162Scf00490g00019, Peaxi162Scf00490g00028, Peaxi162Scf00490g00311, Peaxi162Scf00493g00316, Peaxi162Scf00496g00075, Peaxi162Scf00498g00525, Peaxi162Scf00498g00727, Peaxi162Scf00505g00045, Peaxi162Scf00515g00029, Peaxi162Scf00515g00222, Peaxi162Scf00516g00039, Peaxi162Scf00516g00428, Peaxi162Scf00516g00645, Peaxi162Scf00516g00670, Peaxi162Scf00518g00512, Peaxi162Scf00519g00314, Peaxi162Scf00522g00115, Peaxi162Scf00523g00013, Peaxi162Scf00523g00015, Peaxi162Scf00523g00062, Peaxi162Scf00525g00411, Peaxi162Scf00526g00069,
Peaxi162Scf00527g00063, Peaxi162Scf00527g00718, Peaxi162Scf00527g00719, Peaxi162Scf00528g00119, Peaxi162Scf00528g00121, Peaxi162Scf00528g00416, Peaxi162Scf00534g00007, Peaxi162Scf00535g00046, Peaxi162Scf00535g00123, Peaxi162Scf00535g00620, Peaxi162Scf00535g00733, Peaxi162Scf00536g00915, Peaxi162Scf00537g00420, Peaxi162Scf00538g00314, Peaxi162Scf00539g00210, Peaxi162Scf00540g00518, Peaxi162Scf00543g00022, Peaxi162Scf00544g01012, Peaxi162Scf00545g00027, Peaxi162Scf00546g00007, Peaxi162Scf00546g00021, Peaxi162Scf00546g00118, Peaxi162Scf00548g00018, Peaxi162Scf00548g00066, Peaxi162Scf00548g00225,
Peaxi162Scf00549g00022, Peaxi162Scf00549g00311, Peaxi162Scf00549g00315, Peaxi162Scf00550g00052, Peaxi162Scf00550g00444, Peaxi162Scf00550g00530, Peaxi162Scf00550g00547, Peaxi162Scf00550g00549, Peaxi162Scf00550g00553, Peaxi162Scf00553g00220, Peaxi162Scf00553g00627, Peaxi162Scf00553g00913, Peaxi162Scf00554g00067, Peaxi162Scf00558g00316, Peaxi162Scf00558g00317, Peaxi162Scf00558g00413, Peaxi162Scf00559g00213, Peaxi162Scf00559g00315, Peaxi162Scf00564g00517, Peaxi162Scf00565g00015, Peaxi162Scf00566g00218, Peaxi162Scf00566g00219, Peaxi162Scf00569g00053, Peaxi162Scf00570g00049, Peaxi162Scf00570g00714,
Peaxi162Scf00574g00056, Peaxi162Scf00576g00120, Peaxi162Scf00577g00006, Peaxi162Scf00580g00016, Peaxi162Scf00580g00110, Peaxi162Scf00580g00419, Peaxi162Scf00581g00021, Peaxi162Scf00583g00111, Peaxi162Scf00584g00015, Peaxi162Scf00585g00028, Peaxi162Scf00585g00061, Peaxi162Scf00585g00513, Peaxi162Scf00587g00036, Peaxi162Scf00588g00126, Peaxi162Scf00588g01112, Peaxi162Scf00589g00320, Peaxi162Scf00589g00417, Peaxi162Scf00592g00451, Peaxi162Scf00592g00464, Peaxi162Scf00593g00311, Peaxi162Scf00594g00311, Peaxi162Scf00595g00112, Peaxi162Scf00595g00415, Peaxi162Scf00597g00516, Peaxi162Scf00597g00826,
Peaxi162Scf00600g00024, Peaxi162Scf00608g00008, Peaxi162Scf00608g00319, Peaxi162Scf00610g00011, Peaxi162Scf00611g00017, Peaxi162Scf00611g00020, Peaxi162Scf00616g00001, Peaxi162Scf00618g00629, Peaxi162Scf00618g00632, Peaxi162Scf00619g00024, Peaxi162Scf00620g00121, Peaxi162Scf00620g00218, Peaxi162Scf00620g00814, Peaxi162Scf00624g00914, Peaxi162Scf00626g00614, Peaxi162Scf00626g00616, Peaxi162Scf00627g00008, Peaxi162Scf00628g00311, Peaxi162Scf00630g00001, Peaxi162Scf00635g00714, Peaxi162Scf00635g00922, Peaxi162Scf00638g00419, Peaxi162Scf00641g00318, Peaxi162Scf00643g00645, Peaxi162Scf00644g00042,
Peaxi162Scf00645g00018, Peaxi162Scf00647g00014, Peaxi162Scf00647g00319, Peaxi162Scf00647g00324, Peaxi162Scf00647g00325, Peaxi162Scf00647g00521, Peaxi162Scf00650g00232, Peaxi162Scf00651g00114, Peaxi162Scf00652g00018, Peaxi162Scf00652g00215, Peaxi162Scf00656g00032, Peaxi162Scf00658g00212, Peaxi162Scf00661g00521, Peaxi162Scf00662g00021, Peaxi162Scf00663g00010, Peaxi162Scf00663g00320, Peaxi162Scf00665g00146, Peaxi162Scf00670g00348, Peaxi162Scf00672g00047, Peaxi162Scf00673g00018, Peaxi162Scf00673g00021, Peaxi162Scf00673g00025, Peaxi162Scf00673g00111, Peaxi162Scf00673g00434, Peaxi162Scf00679g00110,
Peaxi162Scf00679g00411, Peaxi162Scf00680g00634, Peaxi162Scf00681g00022, Peaxi162Scf00683g00016, Peaxi162Scf00683g00032, Peaxi162Scf00683g00148, Peaxi162Scf00683g00230, Peaxi162Scf00683g10026, Peaxi162Scf00684g00122, Peaxi162Scf00684g00227, Peaxi162Scf00684g00565, Peaxi162Scf00688g00024, Peaxi162Scf00688g00427, Peaxi162Scf00689g00017, Peaxi162Scf00689g00564, Peaxi162Scf00691g00215, Peaxi162Scf00691g00219, Peaxi162Scf00691g00312, Peaxi162Scf00692g00414, Peaxi162Scf00692g00415, Peaxi162Scf00694g00116, Peaxi162Scf00695g00039, Peaxi162Scf00699g00323, Peaxi162Scf00699g00520, Peaxi162Scf00699g00521,
Peaxi162Scf00699g00636, Peaxi162Scf00699g00650, Peaxi162Scf00700g00055, Peaxi162Scf00700g00061, Peaxi162Scf00700g00062, Peaxi162Scf00700g00066, Peaxi162Scf00700g00067, Peaxi162Scf00700g00142, Peaxi162Scf00703g00011, Peaxi162Scf00703g00210, Peaxi162Scf00706g00124, Peaxi162Scf00710g00212, Peaxi162Scf00710g00415, Peaxi162Scf00713g00619, Peaxi162Scf00714g00427, Peaxi162Scf00714g00617, Peaxi162Scf00717g00001, Peaxi162Scf00722g00210, Peaxi162Scf00732g00044, Peaxi162Scf00732g00142, Peaxi162Scf00733g00035, Peaxi162Scf00736g00011, Peaxi162Scf00738g00002, Peaxi162Scf00738g00214, Peaxi162Scf00739g00001,
Peaxi162Scf00739g00126, Peaxi162Scf00740g00002, Peaxi162Scf00740g00141, Peaxi162Scf00740g00329, Peaxi162Scf00740g00331, Peaxi162Scf00740g00543, Peaxi162Scf00740g00562, Peaxi162Scf00744g00019, Peaxi162Scf00745g00810, Peaxi162Scf00745g00819, Peaxi162Scf00745g00846, Peaxi162Scf00746g00039, Peaxi162Scf00751g00044, Peaxi162Scf00751g00063, Peaxi162Scf00751g00316, Peaxi162Scf00753g00336, Peaxi162Scf00755g00012, Peaxi162Scf00757g00421, Peaxi162Scf00760g00025, Peaxi162Scf00763g00212, Peaxi162Scf00763g00229, Peaxi162Scf00763g00326, Peaxi162Scf00763g00428, Peaxi162Scf00765g00313, Peaxi162Scf00766g00210,
Peaxi162Scf00767g00011, Peaxi162Scf00776g00027, Peaxi162Scf00776g00033, Peaxi162Scf00779g00210, Peaxi162Scf00779g00412, Peaxi162Scf00780g00014, Peaxi162Scf00780g00043, Peaxi162Scf00781g00049, Peaxi162Scf00783g00018, Peaxi162Scf00783g00122, Peaxi162Scf00783g00338, Peaxi162Scf00784g00044, Peaxi162Scf00786g00322, Peaxi162Scf00786g00324, Peaxi162Scf00788g00013, Peaxi162Scf00788g00033, Peaxi162Scf00789g00530, Peaxi162Scf00789g00533, Peaxi162Scf00790g00017, Peaxi162Scf00793g00032, Peaxi162Scf00795g00018, Peaxi162Scf00795g00039, Peaxi162Scf00798g00027, Peaxi162Scf00798g00318, Peaxi162Scf00799g00516,
Peaxi162Scf00801g00216, Peaxi162Scf00802g00122, Peaxi162Scf00802g00236, Peaxi162Scf00803g00218, Peaxi162Scf00803g00314, Peaxi162Scf00804g00017, Peaxi162Scf00809g00418, Peaxi162Scf00810g00008, Peaxi162Scf00813g00002, Peaxi162Scf00813g00119, Peaxi162Scf00814g00225, Peaxi162Scf00815g00116, Peaxi162Scf00815g00348, Peaxi162Scf00818g00014, Peaxi162Scf00818g00531, Peaxi162Scf00822g00210, Peaxi162Scf00825g00122, Peaxi162Scf00825g00231, Peaxi162Scf00825g00235, Peaxi162Scf00827g00065, Peaxi162Scf00828g00118, Peaxi162Scf00828g00210, Peaxi162Scf00831g00037, Peaxi162Scf00831g00213, Peaxi162Scf00832g00324,
Peaxi162Scf00832g00326, Peaxi162Scf00834g00044, Peaxi162Scf00842g00430, Peaxi162Scf00845g00023, Peaxi162Scf00845g00224, Peaxi162Scf00848g00317, Peaxi162Scf00851g00054, Peaxi162Scf00853g00016, Peaxi162Scf00853g00214, Peaxi162Scf00853g00433, Peaxi162Scf00854g00110, Peaxi162Scf00855g00217, Peaxi162Scf00858g00217, Peaxi162Scf00860g00047, Peaxi162Scf00863g00003, Peaxi162Scf00871g00029, Peaxi162Scf00875g00037, Peaxi162Scf00877g00009, Peaxi162Scf00877g00021, Peaxi162Scf00877g00126, Peaxi162Scf00878g00036, Peaxi162Scf00880g00018, Peaxi162Scf00880g00321, Peaxi162Scf00882g00024, Peaxi162Scf00883g00019,
Peaxi162Scf00886g00026, Peaxi162Scf00888g00116, Peaxi162Scf00890g00001, Peaxi162Scf00890g00113, Peaxi162Scf00894g00027, Peaxi162Scf00897g00015, Peaxi162Scf00897g00114, Peaxi162Scf00897g00210, Peaxi162Scf00900g00016, Peaxi162Scf00900g00110, Peaxi162Scf00901g00045, Peaxi162Scf00904g00119, Peaxi162Scf00904g00464, Peaxi162Scf00907g00023, Peaxi162Scf00912g00144, Peaxi162Scf00915g00122, Peaxi162Scf00916g00007, Peaxi162Scf00916g00135, Peaxi162Scf00916g00217, Peaxi162Scf00918g00026, Peaxi162Scf00919g00310, Peaxi162Scf00920g00012, Peaxi162Scf00924g00122, Peaxi162Scf00926g00514, Peaxi162Scf00928g00025,
Peaxi162Scf00928g00112, Peaxi162Scf00928g00128, Peaxi162Scf00929g00412, Peaxi162Scf00929g00711, Peaxi162Scf00931g00022, Peaxi162Scf00931g00051, Peaxi162Scf00937g00328, Peaxi162Scf00938t00011, Peaxi162Scf00938t00012, Peaxi162Scf00938t00013, Peaxi162Scf00938t00031, Peaxi162Scf00940g00411, Peaxi162Scf00944g00149, Peaxi162Scf00945g00215, Peaxi162Scf00946g00028, Peaxi162Scf00946g00063, Peaxi162Scf00949g00112, Peaxi162Scf00952g00110, Peaxi162Scf00954g00116, Peaxi162Scf00959g00414, Peaxi162Scf00964g00153, Peaxi162Scf00965g00013, Peaxi162Scf00972g00036, Peaxi162Scf00973g00315, Peaxi162Scf00973g00319,
Peaxi162Scf00976g00029, Peaxi162Scf00980g00016, Peaxi162Scf00981g00420, Peaxi162Scf00981g00421, Peaxi162Scf00982g00013, Peaxi162Scf00985g00004, Peaxi162Scf00987g00215, Peaxi162Scf00988g00323, Peaxi162Scf00991t00032, Peaxi162Scf00992g00027, Peaxi162Scf00993g00338, Peaxi162Scf00994g00002, Peaxi162Scf01003g00015, Peaxi162Scf01006g00026, Peaxi162Scf01006g00315, Peaxi162Scf01010g00010, Peaxi162Scf01010g00218, Peaxi162Scf01012g00011, Peaxi162Scf01012g00015, Peaxi162Scf01012g00018, Peaxi162Scf01013g00008, Peaxi162Scf01013g00123, Peaxi162Scf01013g00124, Peaxi162Scf01013g00127, Peaxi162Scf01013g00226,
Peaxi162Scf01015g00113, Peaxi162Scf01021g00118, Peaxi162Scf01021g00126, Peaxi162Scf01022g00322, Peaxi162Scf01023g00009, Peaxi162Scf01026g00243, Peaxi162Scf01029g00036, Peaxi162Scf01030g00013, Peaxi162Scf01034g00011, Peaxi162Scf01035g00011, Peaxi162Scf01035g00113, Peaxi162Scf01038g00005, Peaxi162Scf01038g00146, Peaxi162Scf01039g00019, Peaxi162Scf01039g00135, Peaxi162Scf01052g00324, Peaxi162Scf01058g00001, Peaxi162Scf01058g00012, Peaxi162Scf01058g00152, Peaxi162Scf01058g00153, Peaxi162Scf01058g00157, Peaxi162Scf01060g00139, Peaxi162Scf01060t00001, Peaxi162Scf01061g00008, Peaxi162Scf01064g00259,
Peaxi162Scf01066g00015, Peaxi162Scf01069g10012, Peaxi162Scf01070g00124, Peaxi162Scf01073g00115, Peaxi162Scf01073g00116, Peaxi162Scf01087g00015, Peaxi162Scf01087g00127, Peaxi162Scf01089g10011, Peaxi162Scf01090t00001, Peaxi162Scf01092g00126, Peaxi162Scf01096g00005, Peaxi162Scf01100g00012, Peaxi162Scf01101g00007, Peaxi162Scf01103g00215, Peaxi162Scf01105g00015, Peaxi162Scf01108g00012, Peaxi162Scf01108g00032, Peaxi162Scf01111g00113, Peaxi162Scf01122g00020, Peaxi162Scf01123g00228, Peaxi162Scf01139g00002, Peaxi162Scf01139g00005, Peaxi162Scf01141g00035, Peaxi162Scf01142g00001, Peaxi162Scf01149g00113,
Peaxi162Scf01149g00213, Peaxi162Scf01156g00005, Peaxi162Scf01161g00322, Peaxi162Scf01162t00031, Peaxi162Scf01163g00119, Peaxi162Scf01164g00128, Peaxi162Scf01168g00117, Peaxi162Scf01172g00031, Peaxi162Scf01172g00034, Peaxi162Scf01175g00017, Peaxi162Scf01181g00019, Peaxi162Scf01184g00135, Peaxi162Scf01195g00116, Peaxi162Scf01196g00019, Peaxi162Scf01196t00021, Peaxi162Scf01200g00027, Peaxi162Scf01201g00008, Peaxi162Scf01204g00126, Peaxi162Scf01216g00039, Peaxi162Scf01216g00064, Peaxi162Scf01242g00032, Peaxi162Scf01242g00120, Peaxi162Scf01242g00122, Peaxi162Scf01247g00110, Peaxi162Scf01247g00111,
Peaxi162Scf01251g00013, Peaxi162Scf01254g00031, Peaxi162Scf01256g00011, Peaxi162Scf01260g00117, Peaxi162Scf01267g00005, Peaxi162Scf01270g00126, Peaxi162Scf01276g00037, Peaxi162Scf01284g00021, Peaxi162Scf01286g00120, Peaxi162Scf01290g00214, Peaxi162Scf01302g00033, Peaxi162Scf01305g00039, Peaxi162Scf01312g00003, Peaxi162Scf01312g00009, Peaxi162Scf01312g00019, Peaxi162Scf01312g00057, Peaxi162Scf01313g00027, Peaxi162Scf01313g00116, Peaxi162Scf01313g00119, Peaxi162Scf01314g00012, Peaxi162Scf01336g00018, Peaxi162Scf01347g00140, Peaxi162Scf01365g00028, Peaxi162Scf01365g00033, Peaxi162Scf01372g00023,
Peaxi162Scf01372g00048, Peaxi162Scf01375g00012, Peaxi162Scf01385g00034, Peaxi162Scf01391g00216, Peaxi162Scf01392g00009, Peaxi162Scf01393g00015, Peaxi162Scf01397g00001, Peaxi162Scf01398g00013, Peaxi162Scf01399g00018, Peaxi162Scf01400g00008, Peaxi162Scf01415g00032, Peaxi162Scf01419g00003, Peaxi162Scf01419g00004, Peaxi162Scf01419g00115, Peaxi162Scf01424g00013, Peaxi162Scf01425t00011, Peaxi162Scf01446g00004, Peaxi162Scf01452g00006, Peaxi162Scf01479g00014, Peaxi162Scf01487g00004, Peaxi162Scf01514g00022, Peaxi162Scf01517g00013, Peaxi162Scf01517g00015, Peaxi162Scf01533g00007, Peaxi162Scf01600g00007,
Peaxi162Scf01622g00011, Peaxi162Scf01650g00041, Peaxi162Scf01826g00015, Peaxi162Scf01838g00019, Peaxi162Scf01969g00020, Peaxi162Scf02256g00001, Peaxi162Scf02614g00004, Peaxi162Scf03028g00013, Peaxi162Scf03057g00005, Peaxi162Scf03254g00010, Peaxi162Scf03258g00007, Peaxi162Scf03393g00016, Peaxi162Scf03393g00018, Peaxi162Scf03783g00001, Peaxi162Scf13924g00003, Peaxi162Scf40203g00005, Peaxi162Scf48856t00001, Peaxi162Scf68011g00001

Regulon: Peaxi162Scf00569g00053 targets
